Pathway: Gap junction - Hemicordylus capensis (graceful crag lizard)
KEGG pathway hcg04540
Organism: Hemicordylus capensis (graceful crag lizard) (Eukaryotes > Animals > Reptiles > Squamata)
Derived from the reference map by orthology, which does not show that the pathway is active here.
Class: Cellular Processes > Cellular community - eukaryotes

[Interactions and regulation (reference wiring, genes placed by orthology)]
  LPAR1 is linked to 1-Acyl-sn-glycerol 3-phosphate (relation type not given).
  LPAR1 activates GNAI3/GNAI1/GNAI2.
  GNAI3/GNAI1/GNAI2 activates HRAS group (HRAS, KRAS, NRAS, 128330371 [KRAS]).
  HRAS group activates RAF1.
  RAF1 activates MAP2K1/MAP2K2.
  MAP2K1/MAP2K2 activates MAPK3/MAPK1.
  MAPK3/MAPK1 inhibits GJA1/GJD2/128332528 [GJD2] by phosphorylation.
  GJA1/GJD2/128332528 [GJD2] binds GJA1/GJD2/128332528 [GJD2] and TJP1.
  GJA1 binds GJA1.
  EGF group (EGF, PDGFA, PDGFB, PDGFC, PDGFD) activates EGFR/PDGFRA/PDGFRB.
  EGFR/PDGFRA/PDGFRB activates GRB2 and SRC.
  GRB2 activates SOS1/SOS2.
  SOS1/SOS2 activates HRAS group.
  SRC activates MAP3K2.
  SRC acts indirectly on GJA1/GJD2/128332528 [GJD2].
  MAP3K2 activates MAP2K5.
  MAP2K5 activates MAPK7.
  MAPK7 inhibits GJA1/GJD2/128332528 [GJD2] by phosphorylation.
  CSNK1D activates GJA1 by phosphorylation.
  GJA1 binds TUBAL3 group (TUBAL3, TUBA1B, TUBA1A, 128325022 [TUBA], 128326288 [TUBA], 128327580 [TUBA], 128344367 [TUBA], 128344420 [TUBA], 128345274 [TUBA], 128349435 [TUBA], 128350831 [TUBA]) and TUBB1 group (TUBB1, TUBB6, TUBB3, TUBB4B, TUBB, TUBB4A, 128322379 [TUBB], 128323137 [TUBB]).
  ADRB1 is linked to L-Noradrenaline (relation type not given).
  ADRB1 activates GNAS.
  GNAS activates ADCY1 group (ADCY1, ADCY2, ADCY3, ADCY4, ADCY5, ADCY6, ADCY7, ADCY8, ADCY9).
  ADCY1 group is linked to PRKACB/PRKACA via 3',5'-Cyclic AMP.
  PRKACB/PRKACA acts indirectly on GJA1/GJD2/128332528 [GJD2].
  CDK1 inhibits GJA1/GJD2/128332528 [GJD2] by phosphorylation.
  DRD1 is linked to Dopamine (relation type not given).
  DRD1 activates GNAS.
  DRD2 is linked to Dopamine (relation type not given).
  DRD2 activates GNAI3/GNAI1/GNAI2.
  GNAI3/GNAI1/GNAI2 inhibits ADCY1 group.
  HTR2C/HTR2A/HTR2B is linked to Serotonin (relation type not given).
  HTR2C/HTR2A/HTR2B activates GNA11/128347638 [GNAQ].
  GNA11/128347638 [GNAQ] activates PLCB3 group (PLCB3, PLCB2, PLCB4, PLCB1).
  PLCB3 group is linked to PRKCA/PRKCB/PRKCG via Diacylglycerol.
  PLCB3 group is linked to ITPR1/ITPR2/ITPR3 via D-myo-Inositol 1,4,5-trisphosphate.
  PRKCA/PRKCB/PRKCG acts indirectly on GJA1/GJD2/128332528 [GJD2].
  ITPR1/ITPR2/ITPR3 is linked to PRKCA/PRKCB/PRKCG via Calcium cation.
  GRM1/GRM5 is linked to L-Glutamate (relation type not given).
  GRM1/GRM5 activates GNA11/128347638 [GNAQ].
  GUCY1A1 group (GUCY1A1, GUCY1A2, GUCY1B1, 128336325 [GUCY1B], 128348839 [GUCY1B]) is linked to PRKG1/PRKG2/128325226 [PRKG2] via 3',5'-Cyclic GMP.
  GUCY1A1 group is linked to Nitric oxide (relation type not given).
  PRKG1/PRKG2/128325226 [PRKG2] acts indirectly on GJA1/GJD2/128332528 [GJD2].

[Genes]
  CDK1 (128348720): cyclin-dependent kinase 1 [K02087; EC 2.7.11.22, 2.7.11.23]
  PRKCA (128345840): protein kinase C alpha type isoform X1 [K02677; EC 2.7.11.13]
  HRAS (128340461): GTPase HRas isoform X1 [K02833]
  SOS1 (128322195): son of sevenless homolog 1 [K03099]
  SOS2 (128323793): son of sevenless homolog 2 [K03099]
  ADRB1 (128351959): adrenergic receptor beta-1 [K04141]
  DRD1 (128348136): dopamine receptor D1 [K04144]
  DRD2 (128334051): dopamine receptor D2 [K04145]
  HTR2C (128335687): 5-hydroxytryptamine receptor 2 [K04157]
  HTR2A (128340540): 5-hydroxytryptamine receptor 2 [K04157]
  HTR2B (128351023): 5-hydroxytryptamine receptor 2 [K04157]
  LPAR1 (128343406): lysophosphatidic acid receptor 1 [K04289]
  PRKACB (128322263): cAMP-dependent protein kinase catalytic subunit beta isoform X1 [K04345; EC 2.7.11.11]
  PRKACA (128344132): cAMP-dependent protein kinase catalytic subunit alpha isoform X1 [K04345; EC 2.7.11.11]
  EGF (128327743): pro-epidermal growth factor isoform X1 [K04357]
  PDGFA (128336685): platelet-derived growth factor subunit A isoform X1 [K04359]
  EGFR (128329427): epidermal growth factor receptor isoform X1 [K04361; EC 2.7.10.1]
  PDGFRA (128328379): platelet-derived growth factor receptor alpha isoform X1 [K04363; EC 2.7.10.1]
  GRB2 (128345559): growth factor receptor-bound protein 2 isoform X1 [K04364]
  RAF1 (128346700): RAF proto-oncogene serine/threonine-protein kinase isoform X1 [K04366; EC 2.7.11.1]
  MAP2K1 (128334828): dual specificity mitogen-activated protein kinase kinase 1 isoform X1 [K04368; EC 2.7.12.2]
  MAP2K2 (128346136): dual specificity mitogen-activated protein kinase kinase 2 isoform X1 [K04369; EC 2.7.12.2]
  MAPK3 (128332006): mitogen-activated protein kinase 3 isoform X1 [K04371; EC 2.7.11.24]
  MAPK1 (128337970): mitogen-activated protein kinase 1 [K04371; EC 2.7.11.24]
  MAP3K2 (128345545): mitogen-activated protein kinase kinase kinase 2 isoform X1 [K04420; EC 2.7.11.25]
  MAP2K5 (128334701): dual specificity mitogen-activated protein kinase kinase 5 isoform X1 [K04463; EC 2.7.12.2]
  MAPK7 (128329763): mitogen-activated protein kinase 7 isoform X1 [K04464; EC 2.7.11.24]
  GRM1 (128342968): metabotropic glutamate receptor 1 [K04603]
  GRM5 (128349623): metabotropic glutamate receptor 5 [K04604]
  GNAI3 (128322852): guanine nucleotide-binding protein G(i) subunit alpha-3 [K04630]
  GNAI1 (128327682): guanine nucleotide-binding protein G(i) subunit alpha-1 isoform X1 [K04630]
  GNAI2 (128345109): guanine nucleotide-binding protein G(i) subunit alpha-2 [K04630]
  GNAS (128322605): guanine nucleotide-binding protein G(s) subunit alpha isoform X1 [K04632]
  128347638: guanine nucleotide-binding protein G(q) subunit alpha isoform X1 [K04634]
  GNA11 (128344392): guanine nucleotide-binding protein subunit alpha-11 [K04635]
  ITPR1 (128345171): inositol 1,4,5-trisphosphate receptor type 1 isoform X1 [K04958]
  ITPR2 (128326332): inositol 1,4,5-trisphosphate receptor type 2 isoform X1 [K04959]
  ITPR3 (128323350): inositol 1,4,5-trisphosphate receptor type 3 isoform X1 [K04960]
  PDGFRB (128348139): platelet-derived growth factor receptor beta isoform X1 [K05089; EC 2.7.10.1]
  PDGFC (128326545): platelet-derived growth factor C isoform X1 [K05450]
  PDGFD (128351582): platelet-derived growth factor D [K05450]
  TJP1 (128334764): tight junction protein 1 [K05701]
  SRC (128323716): proto-oncogene tyrosine-protein kinase Src isoform X1 [K05704; EC 2.7.10.2]
  PLCB3 (128337188): 1-phosphatidylinositol 4,5-bisphosphate phosphodiesterase beta-3 isoform X1 [K05858; EC 3.1.4.11]
  PLCB2 (128339357): 1-phosphatidylinositol 4,5-bisphosphate phosphodiesterase beta-2 isoform X1 [K05858; EC 3.1.4.11]
  PLCB4 (128340056): 1-phosphatidylinositol 4,5-bisphosphate phosphodiesterase beta-4 isoform X1 [K05858; EC 3.1.4.11]
  PLCB1 (128340057): 1-phosphatidylinositol 4,5-bisphosphate phosphodiesterase beta-1 isoform X1 [K05858; EC 3.1.4.11]
  GJA1 (128339576): gap junction alpha-1 protein [K07372]
  128332528: gap junction delta-2 protein [K07373]
  GJD2 (128340631): gap junction delta-2 protein [K07373]
  128325022: tubulin alpha-8 chain [K07374]
  128326288: tubulin alpha-4 chain-like isoform X1 [K07374]
  128327580: tubulin alpha-8 chain isoform X1 [K07374]
  TUBAL3 (128328423): tubulin alpha chain-like 3 [K07374]
  128344367: tubulin alpha-1D chain [K07374]
  128344420: tubulin alpha-4A chain [K07374]
  TUBA1B (128344520): tubulin alpha-1B chain isoform X1 [K07374]
  TUBA1A (128344722): tubulin alpha-1A chain [K07374]
  128345274: tubulin alpha-1C chain [K07374]
  128349435: tubulin alpha-8 chain-like [K07374]
  128350831: tubulin alpha-3 chain isoform X1 [K07374]
  128322379: tubulin beta-1 chain [K07375]
  128323137: tubulin beta-2 chain [K07375]
  TUBB1 (128323564): tubulin beta-1 chain isoform X1 [K07375]
  TUBB6 (128324036): tubulin beta-6 chain [K07375]
  TUBB3 (128334450): tubulin beta-3 chain [K07375]
  TUBB4B (128338886): tubulin beta-4B chain [K07375]
  TUBB (128341692): tubulin beta chain [K07375]
  TUBB4A (128345923): tubulin beta-4A chain [K07375]
  PRKG1 (128349242): cGMP-dependent protein kinase 1 isoform X1 [K07376; EC 2.7.11.12]
  KRAS (128325732): GTPase KRas isoform X1 [K07827]
  128330371: GTPase HRas-like isoform X1 [K07827]
  NRAS (128324461): GTPase NRas [K07828]
  ADCY1 (128329145): adenylate cyclase type 1 [K08041; EC 4.6.1.1]
  ADCY2 (128322473): adenylate cyclase type 2 isoform X1 [K08042; EC 4.6.1.1]
  ADCY3 (128324563): adenylate cyclase type 3 isoform X1 [K08043; EC 4.6.1.1]
  ADCY4 (128331787): adenylate cyclase type 4 isoform X1 [K08044; EC 4.6.1.1]
  ADCY5 (128322736): adenylate cyclase type 5 isoform X1 [K08045; EC 4.6.1.1]
  ADCY6 (128347937): adenylate cyclase type 6 [K08046; EC 4.6.1.1]
  ADCY7 (128334274): adenylate cyclase type 7 isoform X1 [K08047; EC 4.6.1.1]
  ADCY8 (128322803): adenylate cyclase type 8 isoform X1 [K08048; EC 4.6.1.1]
  ADCY9 (128336385): adenylate cyclase type 9 isoform X1 [K08049; EC 4.6.1.1]
  CSNK1D (128348301): casein kinase I isoform X1 [K08959; EC 2.7.11.1]
  GUCY1A1 (128327684): guanylate cyclase soluble subunit alpha-1 isoform X1 [K12318; EC 4.6.1.2]
  GUCY1A2 (128350166): guanylate cyclase soluble subunit alpha-2 isoform X1 [K12318; EC 4.6.1.2]
  GUCY1B1 (128327189): guanylate cyclase soluble subunit beta-1 isoform X1 [K12319; EC 4.6.1.2]
  128336325: guanylate cyclase soluble subunit beta-2-like [K12319; EC 4.6.1.2]
  128348839: guanylate cyclase soluble subunit beta-2-like isoform X1 [K12319; EC 4.6.1.2]
  PDGFB (128327634): platelet-derived growth factor subunit B isoform X1 [K17386]
  128325226: cGMP-dependent protein kinase 1-like isoform X1 [K19477; EC 2.7.11.12]
  PRKG2 (128325630): cGMP-dependent protein kinase 2 isoform X1 [K19477; EC 2.7.11.12]
  PRKCB (128336440): protein kinase C beta type isoform X1 [K19662; EC 2.7.11.13]
  PRKCG (128329341): protein kinase C gamma type isoform X1 [K19663; EC 2.7.11.13]
